Organism: Utricularia gibba
Source: MapMan bin assignment (PLAZA 5.0)

CPN60 chaperonin heterodimer (1):
unitig_62.g23535

Auxiliary co-chaperone (2):
unitig_21.g21008, unitig_744.g24651

Auxiliary co-chaperone (2):
unitig_750.g28406, unitig_26.g8858

Factor (2):
unitig_22.g6202 unitig_8.g2995

Factor (1):
unitig_748.g8683

Factor (1):
unitig_37.g11918

Factor (1):
unitig_26.g9662

MapMan bin: Photosynthesis > calvin cycle > ribulose-1,5-bisphosphat carboxylase/oxygenase (RuBisCo) activity > RuBisCo assembly
Identifier: 1.2.1.2
Parent bin: Photosynthesis > calvin cycle > ribulose-1,5-bisphosphat carboxylase/oxygenase (RuBisCo) activity
Child terms with annotated genes: Photosynthesis > calvin cycle > ribulose-1,5-bisphosphat carboxylase/oxygenase (RuBisCo) activity > RuBisCo assembly > CPN60 chaperonin heterodimer (1); Photosynthesis > calvin cycle > ribulose-1,5-bisphosphat carboxylase/oxygenase (RuBisCo) activity > RuBisCo assembly > auxiliary co-chaperone (CPN20) (2); Photosynthesis > calvin cycle > ribulose-1,5-bisphosphat carboxylase/oxygenase (RuBisCo) activity > RuBisCo assembly > auxiliary co-chaperone (CPN10) (2); Photosynthesis > calvin cycle > ribulose-1,5-bisphosphat carboxylase/oxygenase (RuBisCo) activity > RuBisCo assembly > assembly factor (RbcX) (2); Photosynthesis > calvin cycle > ribulose-1,5-bisphosphat carboxylase/oxygenase (RuBisCo) activity > RuBisCo assembly > assembly factor (RAF1) (1); Photosynthesis > calvin cycle > ribulose-1,5-bisphosphat carboxylase/oxygenase (RuBisCo) activity > RuBisCo assembly > assembly factor (RAF2) (1); Photosynthesis > calvin cycle > ribulose-1,5-bisphosphat carboxylase/oxygenase (RuBisCo) activity > RuBisCo assembly > assembly factor (BSD2) (1)
